Purine biosynthesis in Halobiforma lacisalsi AJ5

Genome GCF_000226975.2 (Euryarchaeota); 17 of 20 orthologous groups present.

- PurF, Glutamine phosphoribosylpyrophosphate amidotransferase (COG0034; EC 2.4.2.14): CHINAEXTREME_RS10040 (WP_007143412.1, 490 aa)
  5-phospho-beta-D-ribosylamine + L-glutamate + diphosphate = 5-phospho-alpha-D-ribose 1-diphosphate + L-glutamine + H2O
- PurD, Phosphoribosylamine-glycine ligase (COG0151; EC 6.3.4.13): CHINAEXTREME_RS16280 (WP_007142880.1, 449 aa)
  5-phospho-beta-D-ribosylamine + glycine + ATP = N(1)-(5-phospho-beta-D-ribosyl)glycinamide + ADP + phosphate + H(+)
- PurU, Formyltetrahydrofolate hydrolase (COG0788; EC 3.5.1.10): CHINAEXTREME_RS01615 (WP_007142256.1, 315 aa)
  (6R)-10-formyltetrahydrofolate + H2O = (6S)-5,6,7,8-tetrahydrofolate + formate + H(+)
- PurL1, Phosphoribosylformylglycinamidine (FGAM) synthase, synthetase domain (COG0046; EC 6.3.5.3): CHINAEXTREME_RS15425 (WP_007142681.1, 718 aa)
  N(2)-formyl-N(1)-(5-phospho-beta-D-ribosyl)glycinamide + L-glutamine + ATP + H2O = 2-formamido-N(1)-(5-O-phospho-beta-D-ribosyl)acetamidine + L-glutamate + ADP + phosphate + H(+)
- PurL2, Phosphoribosylformylglycinamidine (FGAM) synthase, glutamine amidotransferase domain (COG0047; EC 6.3.5.3): CHINAEXTREME_RS01585 (WP_007142262.1, 224 aa)
  N(2)-formyl-N(1)-(5-phospho-beta-D-ribosyl)glycinamide + L-glutamine + ATP + H2O = 2-formamido-N(1)-(5-O-phospho-beta-D-ribosyl)acetamidine + L-glutamate + ADP + phosphate + H(+)
- PurS, Phosphoribosylformylglycinamidine (FGAM) synthase, PurS subunit (COG1828; EC 6.3.5.3): CHINAEXTREME_RS01590 (WP_007142261.1, 83 aa)
  N(2)-formyl-N(1)-(5-phospho-beta-D-ribosyl)glycinamide + L-glutamine + ATP + H2O = 2-formamido-N(1)-(5-O-phospho-beta-D-ribosyl)acetamidine + L-glutamate + ADP + phosphate + H(+)
- PurM, Phosphoribosylaminoimidazole (AIR) synthetase (COG0150; EC 6.3.3.1): CHINAEXTREME_RS13680 (WP_076738740.1, 350 aa)
  2-formamido-N(1)-(5-O-phospho-beta-D-ribosyl)acetamidine + ATP = 5-amino-1-(5-phospho-beta-D-ribosyl)imidazole + ADP + phosphate + H(+)
- PurK, Phosphoribosylaminoimidazole carboxylase (NCAIR synthetase) (COG0026; EC 6.3.4.18): CHINAEXTREME_RS20125 (WP_007140431.1, 385 aa)
  5-amino-1-(5-phospho-beta-D-ribosyl)imidazole + hydrogencarbonate + ATP = 5-carboxyamino-1-(5-phospho-D-ribosyl)imidazole + ADP + phosphate + 2 H(+)
- PurE, Phosphoribosylcarboxyaminoimidazole (NCAIR) mutase (COG0041; EC 5.4.99.18): CHINAEXTREME_RS20115 (WP_007140433.1, 215 aa)
  5-carboxyamino-1-(5-phospho-D-ribosyl)imidazole + H(+) = 5-amino-1-(5-phospho-D-ribosyl)imidazole-4-carboxylate
- PurC, Phosphoribosylaminoimidazole-succinocarboxamide (SAICAR) synthase (COG0152; EC 6.3.2.6): CHINAEXTREME_RS01635 (WP_007142251.1, 341 aa)
  5-amino-1-(5-phospho-D-ribosyl)imidazole-4-carboxylate + L-aspartate + ATP = (2S)-2-[5-amino-1-(5-phospho-beta-D-ribosyl)imidazole-4-carboxamido]succinate + ADP + phosphate + 2 H(+)
- PurB, Adenylosuccinate lyase (COG0015; EC 4.3.2.2): CHINAEXTREME_RS01120 (WP_007142355.1, 461 aa)
  (1) N(6)-(1,2-dicarboxyethyl)-AMP = fumarate + AMP. (2) (2S)-2-[5-amino-1-(5-phospho-beta-D-ribosyl)imidazole-4-carboxamido]succinate = 5-amino-1-(5-phospho-beta-D-ribosyl)imidazole-4-carboxamide + fumarate
- PurH, Phosphoribosylaminoimidazolecarboxamide formyltransferase (AICAR transformylase) (COG0138; EC 2.1.2.3): CHINAEXTREME_RS01115 (WP_007142356.1, 542 aa)
  (6R)-10-formyltetrahydrofolate + 5-amino-1-(5-phospho-beta-D-ribosyl)imidazole-4-carboxamide = 5-formamido-1-(5-phospho-D-ribosyl)imidazole-4-carboxamide + (6S)-5,6,7,8-tetrahydrofolate
- PurO, Archaeal IMP cyclohydrolase (COG3363; EC 3.5.4.10): CHINAEXTREME_RS04315 (WP_007141244.1, 198 aa)
  IMP + H2O = 5-formamido-1-(5-phospho-D-ribosyl)imidazole-4-carboxamide
- PurA, Adenylosuccinate synthase (COG0104; EC 6.3.4.4): CHINAEXTREME_RS19870 (WP_007140481.1, 459 aa)
  IMP + L-aspartate + GTP = N(6)-(1,2-dicarboxyethyl)-AMP + GDP + phosphate + 2 H(+)
- GuaB, IMP dehydrogenase/GMP reductase (COG0516; EC 1.1.1.205): CHINAEXTREME_RS13030 (WP_007141790.1, 500 aa), CHINAEXTREME_RS17700 (WP_007142518.1, 361 aa)
  IMP + NAD(+) + H2O = XMP + NADH + H(+)
- GuaA1, GMP synthase, glutamine amidotransferase domain (COG0518; EC 6.3.5.2): CHINAEXTREME_RS04130 (WP_007141207.1, 272 aa), CHINAEXTREME_RS17540 (WP_007142484.1, 184 aa)
  XMP + L-glutamine + ATP + H2O = GMP + L-glutamate + AMP + diphosphate + 2 H(+)
- GuaA2, GMP synthase, PP-ATPase domain/subunit (COG0519; EC 6.3.5.2): CHINAEXTREME_RS01030 (WP_007142374.1, 305 aa)
  XMP + L-glutamine + ATP + H2O = GMP + L-glutamate + AMP + diphosphate + 2 H(+)
Not found in this genome: PurN (COG0299), PurT (COG0027), PurP (COG1759)
